Propanoate metabolism in Chryseobacterium mucoviscidosis
Subsystem of 1945581.3 (emmamglass/ProbioticsAndWomensHealth), a genome-scale metabolic model of Chryseobacterium mucoviscidosis. It holds 6 reactions and 8 genes.
The model file names no subsystems; reactions are grouped by the subsystem or pathway that their identifiers have in BiGG, VMH, KEGG or MetaCyc, so a group may be only a fragment of its pathway.
Gene identifiers with a prefix, such as cjt:EG359_00190, appear to be sequence matches in KEGG and can belong to other species.

1. R02528, EC 1.1.1.-
   NADPH + H+ + 2-Oxopropanal ⇌ Acetol + NADP  (cytosol)
   Genes: cjt:EG359_00190

2. ATP:propanoate adenyltransferase, EC 6.2.1.1, 6.2.1.17
   Propionate + ATP → Propionyladenylate + PPi  (cytosol)
   Genes: bli:BL00440 or chh:A0O34_00905 or cgn:OK18_15645

3. Propionyladenylate:Coa Propionyltransferase, EC 6.2.1.1, 6.2.1.17
   CoA + Propionyladenylate ⇌ AMP + H+ + Propionyl-CoA  (cytosol)
   Genes: bli:BL00440 or chh:A0O34_00905 or cgn:OK18_15645

4. ATP:propanoate phosphotransferase, EC 2.7.2.1, 2.7.2.15
   ATP + Propionate ⇌ Propionyl phosphate + ADP  (cytosol)
   Genes: eco:b2296 or achr:C2U31_11105

5. 2-Methylisocitrate Dehydratase, EC 4.2.1.99
   cis-2-Methylaconitate + H2O ⇌ Methylisocitrate  (cytosol)
   Genes: cben:EG339_04265

6. 1-Aminocyclopropane-1-Carboxylate Deaminase, EC 3.5.99.7, 4.1.99.4-
   1-Aminocyclopropane-1-carboxylate + H2O ⇌ NH3 + 2-Oxobutyrate  (cytosol)
   Genes: chh:A0O34_14715

Genes: cjt:EG359_00190, bli:BL00440, chh:A0O34_00905, cgn:OK18_15645, eco:b2296, achr:C2U31_11105, cben:EG339_04265, chh:A0O34_14715